Organism: Mus musculus (translated from human by orthology)

Regulation collected from pathway and interaction resources:
- C7 (Complement component C7) activates [this gene product] [HINT, Wang; PMID 30552328, 34667172, 36797260]
- Signalling regulators without a cited paper, each inhibits [this gene product]: Cd59a, Cd59b [Wang]
- Binding partners, no direction known: C8a [HINT, HPRD; PMID 11041874, 17692377, 21454577, 30552328, 34667172, 36797260]

Target: C8g
Identifier: Q8VCG4
Protein name: Complement component C8 gamma chain